MapMan bin: RNA processing > pre-mRNA splicing > U2-type-intron-specific major spliceosome > U1 small nuclear ribonucleoprotein particle (snRNP)
Species: Beta vulgaris
Database: MapMan bin assignment (PLAZA 5.0)
Identifier: 16.2.1.1
Parent bin: RNA processing > pre-mRNA splicing > U2-type-intron-specific major spliceosome
Child terms with annotated genes: RNA processing > pre-mRNA splicing > U2-type-intron-specific major spliceosome > U1 small nuclear ribonucleoprotein particle (snRNP) > protein factor (U1-70K) (1); RNA processing > pre-mRNA splicing > U2-type-intron-specific major spliceosome > U1 small nuclear ribonucleoprotein particle (snRNP) > protein factor (U1A) (1); RNA processing > pre-mRNA splicing > U2-type-intron-specific major spliceosome > U1 small nuclear ribonucleoprotein particle (snRNP) > protein factor (U1C) (1); RNA processing > pre-mRNA splicing > U2-type-intron-specific major spliceosome > U1 small nuclear ribonucleoprotein particle (snRNP) > pre-mRNA splicing regulator (DDX5) (1); RNA processing > pre-mRNA splicing > U2-type-intron-specific major spliceosome > U1 small nuclear ribonucleoprotein particle (snRNP) > accessory protein activities (8)

RNA processing > pre-mRNA splicing > U2-type-intron-specific major spliceosome > U1 small nuclear ribonucleoprotein particle (snRNP) > protein factor (U1-70K) (1):
EL10Ac6g14938

RNA processing > pre-mRNA splicing > U2-type-intron-specific major spliceosome > U1 small nuclear ribonucleoprotein particle (snRNP) > protein factor (U1A) (1):
EL10Ac7g17527

RNA processing > pre-mRNA splicing > U2-type-intron-specific major spliceosome > U1 small nuclear ribonucleoprotein particle (snRNP) > protein factor (U1C) (1):
EL10Ac2g03326

RNA processing > pre-mRNA splicing > U2-type-intron-specific major spliceosome > U1 small nuclear ribonucleoprotein particle (snRNP) > pre-mRNA splicing regulator (DDX5) (1):
EL10Ac5g10666

RNA processing > pre-mRNA splicing > U2-type-intron-specific major spliceosome > U1 small nuclear ribonucleoprotein particle (snRNP) > accessory protein activities (8):
EL10Ac1g01692, EL10Ac3g05845, EL10Ac4g10002, EL10Ac6g13668, EL10Ac7g17680, EL10Ac8g19790, EL10Ac9g22179, EL10Ac9g22918
